MapMan bin: Cytoskeleton organisation > microtubular network > microtubule Tubulin heterodimer formation > Augmin gamma-Tubulin Ring Complex recruiting complex > component AUG6
Species: Tripterygium wilfordii
Database: MapMan bin assignment (PLAZA 5.0)
Identifier: 20.1.2.2.6
Parent bin: Cytoskeleton organisation > microtubular network > microtubule Tubulin heterodimer formation > Augmin gamma-Tubulin Ring Complex recruiting complex

Genes assigned to this bin (2):
- TWI36G0744
- TWI12G0555
